One subsystem of ecModel_batch_improved (Yeast-Species-GEMs, ec_Komagataella_pastoris_GEM), a genome-scale metabolic model of Komagataella phaffii GS115: 118 reactions and 47 genes.

1. adenosine monophosphate deaminase, EC 3.5.4.6
   AMP + H+ + H2O -> ammonium + IMP  (cytoplasm)
   Genes: PAS_c121_0009

2. 5'-nucleotidase (IMP), EC 3.1.3.99
   H2O + IMP -> inosine + phosphate  (cytoplasm)
   Genes: Komagataella_pastoris@Seq_3716

3. inosine phosphorylase (No1)
   inosine + phosphate + 9.9206e-09 prot_C4QW73 -> alpha-D-ribose 1-phosphate(2-) + hypoxanthine  (cytoplasm)
   Genes: PAS_chr1-1_0132

4. phosphopentomutase, EC 5.4.2.2, 5.4.2.7
   alpha-D-ribose 1-phosphate(2-) -> ribose-5-phosphate  (cytoplasm)
   Genes: PAS_chr1-4_0264 or PAS_chr2-1_0772

5. phosphopentomutase (reversible), EC 5.4.2.2, 5.4.2.7
   ribose-5-phosphate -> alpha-D-ribose 1-phosphate(2-)  (cytoplasm)
   Genes: PAS_chr1-4_0264 or PAS_chr2-1_0772

6. guanosine phosphorylase (reversible) (No1)
   alpha-D-ribose 1-phosphate(2-) + guanine + 1.7581e-06 prot_C4QW73 -> guanosine + phosphate  (cytoplasm)
   Genes: PAS_chr1-1_0132

7. guanosine phosphorylase (No1)
   guanosine + phosphate + 3.171e-07 prot_C4QW73 -> alpha-D-ribose 1-phosphate(2-) + guanine  (cytoplasm)
   Genes: PAS_chr1-1_0132

8. inosine phosphorylase (reversible) (No1)
   alpha-D-ribose 1-phosphate(2-) + hypoxanthine + 2.1872e-06 prot_C4QW73 -> inosine + phosphate  (cytoplasm)
   Genes: PAS_chr1-1_0132

9. guanine phosphoribosyltransferase, EC 2.4.2.8
   guanine + PRPP -> diphosphate + GMP  (cytoplasm)
   Genes: PAS_chr3_0887

10. guanylate kinase (No1)
   ATP + GMP + 1.8519e-07 prot_C4R2H4 -> ADP + GDP  (cytoplasm)
   Genes: PAS_chr2-2_0219

11. guanylate kinase (GMP:dATP) (No1)
   dATP + GMP + 1.8519e-07 prot_C4R2H4 -> dADP + GDP  (cytoplasm)
   Genes: PAS_chr2-2_0219

12. nucleoside diphosphate kinase (No1)
   ATP + dADP + 1.3323e-07 prot_C4R300 -> ADP + dATP  (cytoplasm)
   Genes: PAS_chr2-2_0059

13. guanylate kinase (GMP:dATP) (reversible) (No1)
   dADP + GDP + 1.8519e-07 prot_C4R2H4 -> dATP + GMP  (cytoplasm)
   Genes: PAS_chr2-2_0219

14. guanine deaminase (No1)
   guanine + H+ + H2O + 4.2801e-07 prot_C4QYQ2 -> 9H-xanthine + ammonium  (cytoplasm)
   Genes: PAS_chr1-4_0524

15. phosphoribosylpyrophosphate synthetase (arm)
   ATP + ribose-5-phosphate -> pmet_r_0916  (cytoplasm)
   Genes: (PAS_chr1-1_0006 and PAS_chr1-1_0436) or (PAS_chr1-1_0006 and PAS_chr3_0062) or (PAS_chr1-1_0436 and PAS_chr2-2_0174)

16. phosphoribosylpyrophosphate synthetase (No1)
   pmet_r_0916 + 0.00042088 prot_C4QVT6 + 0.00042088 prot_C4QX40 -> AMP + H+ + PRPP  (cytoplasm)
   Genes: PAS_chr1-1_0006 and PAS_chr1-1_0436

17. hypoxanthine phosphoribosyltransferase (Hypoxanthine), EC 2.4.2.8
   hypoxanthine + PRPP -> diphosphate + IMP  (cytoplasm)
   Genes: PAS_chr3_0887

18. IMP dehydrogenase, EC 1.1.1.205
   H2O + IMP + NAD -> H+ + NADH + xanthosine-5-phosphate  (cytoplasm)
   Genes: Komagataella_pastoris@Seq_4378

19. GMP synthase (No1)
   ATP + H2O + L-glutamine + xanthosine-5-phosphate + 9.1075e-05 prot_C4QVI1 -> AMP + diphosphate + GMP + 2 H+ + L-glutamate  (cytoplasm)
   Genes: PAS_chr1-3_0191

20. adenylosuccinate synthase (No1)
   GTP + IMP + L-aspartate + 5.0505e-05 prot_C4R8E8 -> adenylo-succinate + GDP + 2 H+ + phosphate  (cytoplasm)
   Genes: PAS_chr4_0613

21. adenylosuccinate lyase (No1)
   adenylo-succinate + 3.7037e-05 prot_C4R253 -> AMP + fumarate  (cytoplasm)
   Genes: PAS_chr2-2_0329

22. adenylosuccinate lyase (reversible) (No1)
   AMP + fumarate + 9.5785e-05 prot_C4R253 -> adenylo-succinate  (cytoplasm)
   Genes: PAS_chr2-2_0329

23. inosine monophosphate cyclohydrolase (reversible) (No1)
   H2O + IMP + 3.23e-05 prot_C4R1D1 -> phosphoribosyl-formamido-carboxamide  (cytoplasm)
   Genes: PAS_chr2-1_0660

24. inosine monophosphate cyclohydrolase (No1)
   phosphoribosyl-formamido-carboxamide + 3.23e-05 prot_C4R1D1 -> H2O + IMP  (cytoplasm)
   Genes: PAS_chr2-1_0660

25. phosphoribosylaminoimidazolecarboxamide formyltransferase (reversible) (No1)
   phosphoribosyl-formamido-carboxamide + THF + 3.23e-05 prot_C4R1D1 -> 10-formyl-THF + AICAR  (cytoplasm)
   Genes: PAS_chr2-1_0660

26. glycinamide ribotide transformylase, EC 2.1.2.2
   10-formyl-THF + 5-phospho-ribosyl-glycineamide -> 5'-phosphoribosyl-N-formylglycineamide + H+ + THF  (cytoplasm)
   Genes: PAS_chr2-1_0121

27. 5'-phosphoribosylformyl glycinamidine synthetase (No1)
   5'-phosphoribosyl-N-formylglycineamide + ATP + H2O + L-glutamine + 0.00055556 prot_C4QYT3 -> 5'-phosphoribosyl-N-formylglycineamidine + ADP + H+ + L-glutamate + phosphate  (cytoplasm)
   Genes: PAS_chr1-4_0551

28. phopshoribosylaminoimidazole synthetase (No1)
   5'-phosphoribosyl-N-formylglycineamidine + ATP + 3.9683e-05 prot_C4R5I6 -> 5'-phosphoribosyl-5-aminoimidazole + ADP + 2 H+ + phosphate  (cytoplasm)
   Genes: PAS_chr3_0770

29. phosphoribosylaminoimidazole-carboxylase (No1)
   5'-phosphoribosyl-5-aminoimidazole + ATP + CO2 + H2O + 3.6075e-06 prot_C4R3I1 -> ADP + H+ + phosphate + phosphoribosyl-carboxy-aminoimidazole  (cytoplasm)
   Genes: PAS_chr3_0085

30. phosphoribosyl amino imidazolesuccinocarbozamide synthetase (No1)
   ATP + L-aspartate + phosphoribosyl-carboxy-aminoimidazole + 3.5879e-06 prot_C4QYH8 -> 5'-phosphoribosyl-4-(N-succinocarboxamide)-5-aminoimidazole + ADP + H+ + phosphate  (cytoplasm)
   Genes: PAS_chr1-4_0450

31. adenylosuccinate lyase (AICAR) (No1)
   5'-phosphoribosyl-4-(N-succinocarboxamide)-5-aminoimidazole + 3.7037e-05 prot_C4R253 -> AICAR + fumarate  (cytoplasm)
   Genes: PAS_chr2-2_0329

32. phosphoribosylaminoimidazolecarboxamide formyltransferase (No1)
   10-formyl-THF + AICAR + 3.23e-05 prot_C4R1D1 -> phosphoribosyl-formamido-carboxamide + THF  (cytoplasm)
   Genes: PAS_chr2-1_0660

33. adenine phosphoribosyltransferase (No1)
   adenine + PRPP + 2.9773e-05 prot_C4R373 -> AMP + diphosphate  (cytoplasm)
   Genes: PAS_chr3_1138

34. phosphoribosylpyrophosphate amidotransferase (No1)
   H2O + L-glutamine + PRPP + 1.3355e-07 prot_C4QX34 -> 5-phosphoribosylamine + diphosphate + L-glutamate  (cytoplasm)
   Genes: PAS_chr1-1_0430

35. phosphoribosylglycinamidine synthetase (No1)
   5-phosphoribosylamine + ATP + L-glycine + 3.9683e-05 prot_C4R5I6 -> 5-phospho-ribosyl-glycineamide + ADP + H+ + phosphate  (cytoplasm)
   Genes: PAS_chr3_0770

36. phosphoribosylpyrophosphate synthetase (No2)
   pmet_r_0916 + 0.00042088 prot_C4QVT6 + 0.00042088 prot_C4R3F6 -> AMP + H+ + PRPP  (cytoplasm)
   Genes: PAS_chr1-1_0006 and PAS_chr3_0062

37. phosphoribosylpyrophosphate synthetase (No3)
   pmet_r_0916 + 0.00042088 prot_C4QX40 + 0.00042088 prot_C4R2M4 -> AMP + H+ + PRPP  (cytoplasm)
   Genes: PAS_chr1-1_0436 and PAS_chr2-2_0174

38. adenylate cyclase, EC 4.6.1.1
   ATP -> 3',5'-cyclic AMP + diphosphate  (cytoplasm)
   Genes: PAS_chr4_0356

39. 3',5'-cyclic-nucleotide phosphodiesterase (arm)
   3',5'-cyclic AMP + H2O -> pmet_r_0033  (cytoplasm)
   Genes: PAS_chr1-4_0566 or PAS_FragB_0008

40. 3',5'-cyclic-nucleotide phosphodiesterase (No1)
   pmet_r_0033 + 6.3131e-08 prot_C4QYU8 -> AMP + H+  (cytoplasm)
   Genes: PAS_chr1-4_0566

41. 3',5'-cyclic-nucleotide phosphodiesterase (No2)
   pmet_r_0033 + 6.3131e-08 prot_C4QZ65 -> AMP + H+  (cytoplasm)
   Genes: PAS_FragB_0008

42. ATP adenylyltransferase, EC 2.7.7.5, 2.7.7.53
   ADP + ATP + H+ -> P(1),P(4)-bis(5'-adenosyl) tetraphosphate + phosphate  (cytoplasm)
   Genes: PAS_chr1-1_0323

43. Ap4A hydrolase (No1)
   H2O + P(1),P(4)-bis(5'-adenosyl) tetraphosphate + 6.3131e-05 prot_C4QZS9 -> 2 ADP + 2 H+  (cytoplasm)
   Genes: PAS_chr2-1_0146

44. ATP adenylyltransferase, EC 2.7.7.5, 2.7.7.53
   ADP + GTP + H+ -> P1-(5'-adenosyl),P4-(5'-guanosyl) tetraphosphate + phosphate  (cytoplasm)
   Genes: PAS_chr1-1_0323

45. ATP adenylyltransferase, EC 2.7.7.5, 2.7.7.53
   GDP + GTP + H+ -> P(1),P(4)-bis(5'-guanosyl) tetraphosphate + phosphate  (cytoplasm)
   Genes: PAS_chr1-1_0323

46. ATPase, cytosolic, EC 3.6.1.5, 3.6.3.6
   ATP [cytoplasm] + H2O [cytoplasm] -> ADP [cytoplasm] + H+ [extracellular] + phosphate [cytoplasm]
   Genes: PAS_chr1-1_0063

47. nucleoside diphosphatase, EC 3.6.1.5
   ADP + H2O -> AMP + H+ + phosphate  (cytoplasm)
   Genes: PAS_chr1-1_0063

48. nucleoside diphosphatase, EC 3.6.1.5
   GDP + H2O -> GMP + H+ + phosphate  (cytoplasm)
   Genes: PAS_chr1-1_0063

49. nucleoside diphosphatase, EC 3.6.1.5
   H2O + UDP -> H+ + phosphate + UMP  (cytoplasm)
   Genes: PAS_chr1-1_0063

50. nucleoside triphosphatase, EC 3.6.1.5
   GTP + H2O -> GDP + H+ + phosphate  (cytoplasm)
   Genes: PAS_chr1-1_0063 or PAS_chr1-4_0644 or PAS_chr1-1_0254 or PAS_chr3_1216

51. sulfate adenylyltransferase (ADP), EC 2.7.7.5, 2.7.7.53
   ADP + H+ + sulphate -> 5'-adenylyl sulfate + phosphate  (cytoplasm)
   Genes: PAS_chr1-1_0323

52. adenylyl-sulfate kinase (No1)
   5'-adenylyl sulfate + ATP + 6.3131e-05 prot_C4R578 -> 3'-phospho-5'-adenylyl sulfate + ADP + H+  (cytoplasm)
   Genes: PAS_chr3_0667

53. 3',5'-cyclic-nucleotide phosphodiesterase (No1)
   3',5'-cyclic dAMP + H2O + 6.3131e-08 prot_C4QZ65 -> dAMP + H+  (cytoplasm)
   Genes: PAS_FragB_0008

54. 3',5'-cyclic-nucleotide phosphodiesterase (No1)
   3',5'-cyclic IMP + H2O + 6.3131e-08 prot_C4QZ65 -> H+ + IMP  (cytoplasm)
   Genes: PAS_FragB_0008

55. 3',5'-cyclic-nucleotide phosphodiesterase (No1)
   3',5'-cyclic GMP + H2O + 6.3131e-08 prot_C4QZ65 -> GMP + H+  (cytoplasm)
   Genes: PAS_FragB_0008

56. 3',5'-cyclic-nucleotide phosphodiesterase (No1)
   3',5'-cyclic CMP + H2O + 6.3131e-08 prot_C4QZ65 -> CMP + H+  (cytoplasm)
   Genes: PAS_FragB_0008

57. adenosine kinase (No1)
   adenosine + ATP + 1.0893e-05 prot_C4R2N9 -> ADP + AMP + H+  (cytoplasm)
   Genes: PAS_chr2-2_0162

58. adenylate kinase (arm)
   AMP + ATP -> pmet_r_0148  (cytoplasm)
   Genes: PAS_chr2-1_0493 or PAS_chr3_0257

59. adenylate kinase (No1)
   pmet_r_0148 + 3.1584e-07 prot_C4R0V0 -> 2 ADP  (cytoplasm)
   Genes: PAS_chr2-1_0493

60. adenylate kinase (No2)
   pmet_r_0148 + 3.1584e-07 prot_C4R408 -> 2 ADP  (cytoplasm)
   Genes: PAS_chr3_0257

61. adenylate kinase (No1)
   AMP [mitochondrion] + ATP [mitochondrion] + 2.3742e-06 prot_C4QZP1 [cytoplasm] -> 2 ADP [mitochondrion]
   Genes: PAS_chr2-1_0111

62. adenylate kinase (GTP) (No1)
   AMP [mitochondrion] + GTP [mitochondrion] + 2.3742e-06 prot_C4QZP1 [cytoplasm] -> ADP [mitochondrion] + GDP [mitochondrion]
   Genes: PAS_chr2-1_0111

63. nucleoside diphosphate kinase (No1)
   ATP + dTDP + 1.3323e-07 prot_C4R300 -> ADP + dTTP  (cytoplasm)
   Genes: PAS_chr2-2_0059

64. nucleoside diphosphate kinase (No1)
   ATP + GDP + 1.3323e-07 prot_C4R300 -> ADP + GTP  (cytoplasm)
   Genes: PAS_chr2-2_0059

65. nucleoside-diphosphate kinase (ATP:UDP) (No1)
   ATP + UDP + 1.3323e-07 prot_C4R300 -> ADP + UTP  (cytoplasm)
   Genes: PAS_chr2-2_0059

66. nucleoside triphosphatase, EC 3.6.1.5
   H2O + UTP -> H+ + phosphate + UDP  (cytoplasm)
   Genes: PAS_chr1-1_0063

67. purine-nucleoside phosphorylase (No1)
   nicotinamide ribose + phosphate + 2.4452e-06 prot_C4QW73 -> alpha-D-ribose 1-phosphate(2-) + H+ + nicotinamide  (cytoplasm)
   Genes: PAS_chr1-1_0132

68. pyruvate kinase (No1)
   ADP + H+ + phosphoenolpyruvate + 8.6697e-08 prot_C4R1P9 -> ATP + pyruvate  (cytoplasm)
   Genes: PAS_chr2-1_0769

69. ribonucleotide reductase (arm)
   ADP + TRX1 -> pmet_r_0974  (cytoplasm)
   Genes: PAS_chr2-1_0209 or PAS_chr1-1_0282 or PAS_chr4_0197

70. ribonucleotide reductase (No1)
   pmet_r_0974 + 2.1533e-05 prot_C4QZZ3 -> dADP + H2O + TRX1 disulphide  (cytoplasm)
   Genes: PAS_chr2-1_0209

71. ribonucleotide reductase (No2)
   pmet_r_0974 + 2.1533e-05 prot_C4QWN3 -> dADP + H2O + TRX1 disulphide  (cytoplasm)
   Genes: PAS_chr1-1_0282

72. ribonucleotide reductase (No3)
   pmet_r_0974 + 2.1533e-06 prot_C4R748 -> dADP + H2O + TRX1 disulphide  (cytoplasm)
   Genes: PAS_chr4_0197

73. ribonucleotide reductase (arm)
   ADP + TRX1 -> pmet_r_0975  (nucleus)
   Genes: PAS_chr2-1_0209 or PAS_chr1-1_0282 or PAS_chr4_0197

74. ribonucleotide reductase (No1)
   2.1533e-05 prot_C4QZZ3 [cytoplasm] + pmet_r_0975 [nucleus] -> dADP [nucleus] + H2O [nucleus] + TRX1 disulphide [nucleus]
   Genes: PAS_chr2-1_0209

75. ribonucleotide reductase (No2)
   2.1533e-05 prot_C4QWN3 [cytoplasm] + pmet_r_0975 [nucleus] -> dADP [nucleus] + H2O [nucleus] + TRX1 disulphide [nucleus]
   Genes: PAS_chr1-1_0282

76. ribonucleotide reductase (No3)
   2.1533e-06 prot_C4R748 [cytoplasm] + pmet_r_0975 [nucleus] -> dADP [nucleus] + H2O [nucleus] + TRX1 disulphide [nucleus]
   Genes: PAS_chr4_0197

77. ribonucleotide reductase (arm)
   CDP + TRX1 -> pmet_r_0977  (nucleus)
   Genes: PAS_chr2-1_0209 or PAS_chr1-1_0282 or PAS_chr4_0197

78. ribonucleotide reductase (No1)
   2.1533e-05 prot_C4QZZ3 [cytoplasm] + pmet_r_0977 [nucleus] -> dCDP [nucleus] + H2O [nucleus] + TRX1 disulphide [nucleus]
   Genes: PAS_chr2-1_0209

79. ribonucleotide reductase (No2)
   2.1533e-05 prot_C4QWN3 [cytoplasm] + pmet_r_0977 [nucleus] -> dCDP [nucleus] + H2O [nucleus] + TRX1 disulphide [nucleus]
   Genes: PAS_chr1-1_0282

80. ribonucleotide reductase (No3)
   2.1533e-06 prot_C4R748 [cytoplasm] + pmet_r_0977 [nucleus] -> dCDP [nucleus] + H2O [nucleus] + TRX1 disulphide [nucleus]
   Genes: PAS_chr4_0197

81. ribonucleotide reductase (arm)
   GDP + TRX1 -> pmet_r_0978  (cytoplasm)
   Genes: PAS_chr2-1_0209 or PAS_chr1-1_0282 or PAS_chr4_0197

82. ribonucleotide reductase (No1)
   2.1533e-05 prot_C4QZZ3 + pmet_r_0978 -> dGDP + H2O + TRX1 disulphide  (cytoplasm)
   Genes: PAS_chr2-1_0209

83. nucleoside diphosphate kinase (No1)
   ATP + dGDP + 1.3323e-07 prot_C4R300 -> ADP + dGTP  (cytoplasm)
   Genes: PAS_chr2-2_0059

84. deoxyguanylate kinase (dGMP:ATP) (reversible) (No1)
   ADP + dGDP + 1.8519e-07 prot_C4R2H4 -> ATP + dGMP  (cytoplasm)
   Genes: PAS_chr2-2_0219

85. deoxyguanylate kinase (dGMP:ATP) (No1)
   ATP + dGMP + 5.4466e-07 prot_C4R2H4 -> ADP + dGDP  (cytoplasm)
   Genes: PAS_chr2-2_0219

86. ribonucleotide reductase (No2)
   2.1533e-05 prot_C4QWN3 + pmet_r_0978 -> dGDP + H2O + TRX1 disulphide  (cytoplasm)
   Genes: PAS_chr1-1_0282

87. ribonucleotide reductase (No3)
   2.1533e-06 prot_C4R748 + pmet_r_0978 -> dGDP + H2O + TRX1 disulphide  (cytoplasm)
   Genes: PAS_chr4_0197

88. ribonucleotide reductase (arm)
   GDP + TRX1 -> pmet_r_0979  (nucleus)
   Genes: PAS_chr2-1_0209 or PAS_chr1-1_0282 or PAS_chr4_0197

89. ribonucleotide reductase (No1)
   2.1533e-05 prot_C4QZZ3 [cytoplasm] + pmet_r_0979 [nucleus] -> dGDP [nucleus] + H2O [nucleus] + TRX1 disulphide [nucleus]
   Genes: PAS_chr2-1_0209

90. ribonucleotide reductase (No2)
   2.1533e-05 prot_C4QWN3 [cytoplasm] + pmet_r_0979 [nucleus] -> dGDP [nucleus] + H2O [nucleus] + TRX1 disulphide [nucleus]
   Genes: PAS_chr1-1_0282

91. ribonucleotide reductase (No3)
   2.1533e-06 prot_C4R748 [cytoplasm] + pmet_r_0979 [nucleus] -> dGDP [nucleus] + H2O [nucleus] + TRX1 disulphide [nucleus]
   Genes: PAS_chr4_0197

92. sulfate adenylyltransferase (No1)
   ATP + H+ + sulphate + 7.716e-06 prot_C4QXW4 -> 5'-adenylyl sulfate + diphosphate  (cytoplasm)
   Genes: PAS_chr1-4_0253

93. adenylate kinase (GTP) (reversible) (No1)
   ADP [mitochondrion] + GDP [mitochondrion] + 2.3742e-06 prot_C4QZP1 [cytoplasm] -> AMP [mitochondrion] + GTP [mitochondrion]
   Genes: PAS_chr2-1_0111

94. Ap4A hydrolase (reversible) (No1)
   2 ADP + 2 H+ + 6.3131e-05 prot_C4QZS9 -> H2O + P(1),P(4)-bis(5'-adenosyl) tetraphosphate  (cytoplasm)
   Genes: PAS_chr2-1_0146

95. allantoinase, reaction, EC 3.5.2.5
   allantoin + H2O -> allantoate + H+  (cytoplasm)
   Genes: PAS_chr1-3_0023

96. allantoinase, reaction (reversible), EC 3.5.2.5
   allantoate + H+ -> allantoin + H2O  (cytoplasm)
   Genes: PAS_chr1-3_0023

97. allantoate amidinohydrolase (No1)
   allantoate + H2O + 3.7037e-07 prot_C4R1M6 -> urea + ureidoglycolic acid  (cytoplasm)
   Genes: PAS_chr2-1_0749

98. allantoate amidinohydrolase (reversible) (No1)
   urea + ureidoglycolic acid + 3.7037e-07 prot_C4R1M6 -> allantoate + H2O  (cytoplasm)
   Genes: PAS_chr2-1_0749

99. ureidoglycolate hydrolase, EC 4.3.2.3
   2 H+ + H2O + ureidoglycolic acid -> 2 ammonium + CO2 + glyoxylate  (cytoplasm)
   Genes: PAS_chr2-1_0292

100. nucleoside diphosphatase, EC 3.6.1.5
   CDP + H2O -> CMP + H+ + phosphate  (cytoplasm)
   Genes: PAS_chr1-1_0063

101. nucleoside diphosphatase, EC 3.6.1.5
   H2O + IDP -> H+ + IMP + phosphate  (cytoplasm)
   Genes: PAS_chr1-1_0063

102. nucleoside triphosphatase, EC 3.6.1.5
   CTP + H2O -> CDP + H+ + phosphate  (cytoplasm)
   Genes: PAS_chr1-1_0063

103. nucleoside diphosphate kinase (No1)
   ATP + CDP + 1.3323e-07 prot_C4R300 -> ADP + CTP  (cytoplasm)
   Genes: PAS_chr2-2_0059

104. ribonucleotide reductase (arm)
   CDP + TRX1 -> pmet_r_0976  (cytoplasm)
   Genes: PAS_chr2-1_0209 or PAS_chr1-1_0282 or PAS_chr4_0197

105. ribonucleotide reductase (No1)
   2.1533e-05 prot_C4QZZ3 + pmet_r_0976 -> dCDP + H2O + TRX1 disulphide  (cytoplasm)
   Genes: PAS_chr2-1_0209

106. nucleoside diphosphate kinase (No1)
   ATP + dCDP + 1.3323e-07 prot_C4R300 -> ADP + dCTP  (cytoplasm)
   Genes: PAS_chr2-2_0059

107. ribonucleotide reductase (No2)
   2.1533e-05 prot_C4QWN3 + pmet_r_0976 -> dCDP + H2O + TRX1 disulphide  (cytoplasm)
   Genes: PAS_chr1-1_0282

108. ribonucleotide reductase (No3)
   2.1533e-06 prot_C4R748 + pmet_r_0976 -> dCDP + H2O + TRX1 disulphide  (cytoplasm)
   Genes: PAS_chr4_0197

109. nucleoside triphosphatase, EC 3.6.1.5
   H2O + ITP -> H+ + IDP + phosphate  (cytoplasm)
   Genes: PAS_chr1-1_0063

110. nucleoside diphosphate kinase (No1)
   ATP + IDP + 1.3323e-07 prot_C4R300 -> ADP + ITP  (cytoplasm)
   Genes: PAS_chr2-2_0059

111. phosphoglucomutase, EC 5.4.2.2
   D-glucose 6-phosphate -> D-glucose 1-phosphate  (cytoplasm)
   Genes: PAS_chr1-4_0264

112. phosphoglucomutase (reversible), EC 5.4.2.2
   D-glucose 1-phosphate -> D-glucose 6-phosphate  (cytoplasm)
   Genes: PAS_chr1-4_0264

113. nucleoside diphosphate kinase (No1)
   ATP + dIDP + 1.3323e-07 prot_C4R300 -> ADP + dITP  (cytoplasm)
   Genes: PAS_chr2-2_0059

114. nucleoside diphosphate kinase (reversible) (No1)
   ADP + dITP + 1.3323e-07 prot_C4R300 -> ATP + dIDP  (cytoplasm)
   Genes: PAS_chr2-2_0059

115. nucleoside diphosphate kinase (No1)
   ATP + dUDP + 1.3323e-07 prot_C4R300 -> ADP + dUTP  (cytoplasm)
   Genes: PAS_chr2-2_0059

116. nucleoside diphosphate kinase (reversible) (No1)
   ADP + dUTP + 1.3323e-07 prot_C4R300 -> ATP + dUDP  (cytoplasm)
   Genes: PAS_chr2-2_0059

117. guanosine phosphorylase (No1)
   guanosine [mitochondrion] + phosphate [mitochondrion] + 3.171e-07 prot_C4QW73 [cytoplasm] -> alpha-D-ribose 1-phosphate(2-) [mitochondrion] + guanine [mitochondrion]
   Genes: PAS_chr1-1_0132

118. guanosine phosphorylase (reversible) (No1)
   alpha-D-ribose 1-phosphate(2-) [mitochondrion] + guanine [mitochondrion] + 1.7581e-06 prot_C4QW73 [cytoplasm] -> guanosine [mitochondrion] + phosphate [mitochondrion]
   Genes: PAS_chr1-1_0132

Genes: Komagataella_pastoris@Seq_3716, PAS_c121_0009, PAS_chr4_0356, PAS_chr1-3_0023, PAS_chr1-1_0323, PAS_chr1-1_0063, PAS_chr2-1_0121, PAS_chr3_0887, Komagataella_pastoris@Seq_4378, PAS_chr1-4_0644, PAS_chr1-1_0254, PAS_chr3_1216, PAS_chr1-4_0264, PAS_chr2-1_0772, PAS_chr2-1_0292, PAS_chr1-4_0566, PAS_FragB_0008, PAS_chr1-4_0551, PAS_chr3_1138, PAS_chr2-2_0162, PAS_chr2-1_0493, PAS_chr3_0257, PAS_chr2-1_0111, PAS_chr2-2_0329, PAS_chr4_0613, PAS_chr3_0667, PAS_chr2-1_0749, PAS_chr2-1_0146, PAS_chr2-2_0219, PAS_chr1-3_0191, PAS_chr1-4_0524, PAS_chr2-1_0660, PAS_chr2-2_0059, PAS_chr3_0770, PAS_chr1-4_0450, PAS_chr3_0085, PAS_chr1-1_0430, PAS_chr1-1_0006, PAS_chr1-1_0436, PAS_chr3_0062, PAS_chr2-2_0174, PAS_chr1-1_0132, PAS_chr2-1_0769, PAS_chr2-1_0209, PAS_chr1-1_0282, PAS_chr4_0197, PAS_chr1-4_0253

Subsystem: Purine metabolism